Tyrosine metabolism - Vibrio breoganii
KEGG pathway vbr00350
Organism: Vibrio breoganii (Prokaryotes > Bacteria > other Gammaproteobacteria > Vibrio)
The steps and any description are KEGG's general ones. This genome's genes are matched to them by orthology.
Class: Metabolism > Amino acid metabolism

Reactions
- L-Tyrosine <=> 3-(4-Hydroxyphenyl)pyruvate. L-Tyrosine + 2-Oxoglutarate <=> 3-(4-Hydroxyphenyl)pyruvate + L-Glutamate (R00734, EC 2.6.1.1, 2.6.1.57, 2.6.1.9). Catalysed by aspartate aminotransferase: A6E01_16095; histidinol-phosphate aminotransferase: A6E01_05280, A6E01_13505; aromatic-amino-acid transaminase: A6E01_07015.
- 5-Carboxymethyl-2-hydroxymuconate <=> 5-Carboxy-2-oxohept-3-enedioate (R04379, EC 5.3.3.10). Catalysed by 5-carboxymethyl-2-hydroxymuconate isomerase: A6E01_12115.
- Succinate semialdehyde => Succinate. Succinate semialdehyde + NAD+ + H2O <=> Succinate + NADH + H+ (R00713, EC 1.2.1.16). Catalysed by succinate-semialdehyde dehydrogenase / glutarate-semialdehyde dehydrogenase: gabD (A6E01_13705).
- Succinate semialdehyde => Succinate. Succinate semialdehyde + NADP+ + H2O <=> Succinate + NADPH + H+ (R00714, EC 1.2.1.16, 1.2.1.79). Catalysed by succinate-semialdehyde dehydrogenase / glutarate-semialdehyde dehydrogenase: gabD.
- 3,4-Dihydroxyphenylethyleneglycol <=> 3,4-Dihydroxymandelaldehyde. 3,4-Dihydroxyphenylethyleneglycol + NAD+ <=> 3,4-Dihydroxymandelaldehyde + NADH + H+ (R04880, EC 1.1.1.1). Catalysed by S-(hydroxymethyl)glutathione dehydrogenase / alcohol dehydrogenase: A6E01_09965; acetaldehyde dehydrogenase / alcohol dehydrogenase: A6E01_04065.
